Bacterial invasion of epithelial cells - Volvox carteri f. nagariensis
KEGG pathway vcn05100
Organism: Volvox carteri f. nagariensis (Eukaryotes > Plants > Green algae > Chlorophyceae)
Derived from the reference map by orthology, which does not show that the pathway is active here.
Class: Human Diseases > Infectious disease: bacterial

Interactions and regulation (reference wiring, genes placed by orthology)
* VOLCADRAFT_104609 [WASL] activates arp2 group (arp2, arp3, arpC4, arpC3, arpC1, arpC2).

Genes
* VOLCADRAFT_104609: hypothetical protein [K23612]
* arp2 (VOLCADRAFT_107669): actin-related protein Arp2 [K17260]
* arp3 (VOLCADRAFT_101864): actin-related protein Arp3 [K18584]
* arpC1 (VOLCADRAFT_58274): actin-related protein ArpC1 [K05757]
* arpC2 (VOLCADRAFT_119936): actin-related protein ArpC2 [K05758]
* arpC3 (VOLCADRAFT_65632): actin-related protein ArpC3 [K05756]
* arpC4 (VOLCADRAFT_72447): actin-related protein ArpC4 [K05755]
* chc1 (VOLCADRAFT_104811): vesicle coat protein clathrin, heavy chain [K04646]
